L-alanine biosynthesis I

Organism: Synechococcus sp. PCC 11901
Source: CyanoCyc_PCC11901 (gene list; steps from MetaCyc) (computationally predicted pathway/genome database)

Steps:
1. L-glutamate + 3-methyl-2-oxobutanoate <=> L-valine + 2-oxoglutarate (EC 2.6.1.42; BRANCHED-CHAINAMINOTRANSFERVAL-RXN)
2. pyruvate + L-valine => L-alanine + 3-methyl-2-oxobutanoate (EC 2.6.1.66; VALINE-PYRUVATE-AMINOTRANSFER-RXN)

Genes (2): FEK30_RS13755, FEK30_RS05240

Identifier: ALANINE-VALINESYN-PWY
Pathway class: L-alanine Biosynthesis
Part of: superpathway of L-alanine biosynthesis
Linked pathways: 3-methyl-2-oxobutanoate -> L-valine biosynthesis
Expected taxonomic range: Bacteria
